L-tyrosine biosynthesis in Klebsiella pneumoniae IS43

Class: Amino-acid biosynthesis. Proteins placed by automatic annotation (unreviewed entries).

Sub-pathway: (4-hydroxyphenyl)pyruvate from prephenate (NAD(+) route)
Step 1 of 1: prephenate dehydrogenase (EC 1.3.1.12); chorismate mutase (EC 5.4.99.5). Genes: W1DKH0
  prephenate + NAD(+) = 3-(4-hydroxyphenyl)pyruvate + CO2 + NADH [RHEA:13869]
  chorismate = prephenate [RHEA:13897]
